Jcr4S00730.30 targets (part 2 of 2)
Jatropha curcas, PlantRegMap

Method: promoter scan with the factor's binding motif, no further support

Genes with the motif in their promoter, continued:
Jcr4S11520.10, Jcr4S00004.260, Jcr4U33228.10, Jcr4S00304.80, Jcr4S00691.20, Jcr4S18549.10, Jcr4S28472.10, Jcr4S07278.60, Jcr4S16827.20, Jcr4S25906.10, Jcr4S21493.10, Jcr4S00889.60, Jcr4S16660.10, Jcr4S16300.20, Jcr4S04316.70, Jcr4S09755.60, Jcr4S10716.20, Jcr4S28299.50, Jcr4S03534.50, Jcr4S16216.10, Jcr4S00063.120, Jcr4S08437.10, Jcr4S06252.10, Jcr4S01880.90, Jcr4S01103.60,
Jcr4S28333.10, Jcr4S01322.60, Jcr4S00153.90, Jcr4S16461.10, Jcr4S21283.40, Jcr4U29061.10, Jcr4U31514.10, Jcr4U29910.30, Jcr4S00140.30, Jcr4S03755.10, Jcr4S06095.20, Jcr4S00055.30, Jcr4S17891.10, Jcr4S25433.10, Jcr4S02143.40, Jcr4U31736.10, Jcr4S07616.30, Jcr4S11015.30, Jcr4S01363.40, Jcr4U30811.10, Jcr4S02777.20, Jcr4S10708.10, Jcr4U34605.10, Jcr4S20482.10, Jcr4U28983.30,
Jcr4S12670.10, Jcr4S04060.20, Jcr4S21348.10, Jcr4S03448.40, Jcr4S07192.20, Jcr4S02137.40, Jcr4S01135.30, Jcr4S15300.10, Jcr4S00940.80, Jcr4S07263.10, Jcr4S09658.20, Jcr4S04712.30, Jcr4S13698.20, Jcr4S01195.20, Jcr4S00130.20, Jcr4S11004.20, Jcr4S02717.10, Jcr4S11462.20, Jcr4S05614.10, Jcr4S11637.10, Jcr4S08715.20, Jcr4S01734.30, Jcr4S00649.80, Jcr4S07415.10, Jcr4S02528.20,
Jcr4S13852.30, Jcr4S07488.10, Jcr4S21593.10, Jcr4S00752.20, Jcr4S00028.60, Jcr4S21401.10, Jcr4S08222.20, Jcr4S16409.20, Jcr4U29583.20, Jcr4S14196.10, Jcr4S05745.20, Jcr4S09627.10, Jcr4S06213.20, Jcr4S02159.70, Jcr4S00019.20, Jcr4S02015.50, Jcr4S00110.100, Jcr4S24519.10, Jcr4S00008.180, Jcr4S03047.20, Jcr4S04215.10, Jcr4S00648.50, Jcr4S05439.10, Jcr4S16070.20, Jcr4S15882.10,
Jcr4S00158.170, Jcr4S21283.30, Jcr4S00884.10, Jcr4S13510.10, Jcr4S05507.30, Jcr4S16617.10, Jcr4S07124.10, Jcr4S02159.20, Jcr4S23058.10, Jcr4S10927.10, Jcr4S14424.10, Jcr4S00428.20, Jcr4S16630.10, Jcr4S25178.10, Jcr4S00736.50, Jcr4S00547.50, Jcr4S01550.10, Jcr4S03779.60, Jcr4S04529.20, Jcr4S02965.10, Jcr4S27105.10, Jcr4S05369.40, Jcr4S15912.10, Jcr4S07786.10, Jcr4S02742.30,
Jcr4S07227.30, Jcr4S19945.20, Jcr4S18969.10, Jcr4S20339.20, Jcr4S07997.20, Jcr4S21231.10, Jcr4S03857.20, Jcr4S28359.20, Jcr4S00313.110, Jcr4S05989.20, Jcr4S05095.10, Jcr4U31460.10, Jcr4S13793.40, Jcr4S06807.10, Jcr4S11591.20, Jcr4S06467.10, Jcr4S16425.20, Jcr4S05283.50, Jcr4S00484.10, Jcr4S06653.40, Jcr4S16455.10, Jcr4S04357.30, Jcr4S09783.20, Jcr4S10711.10, Jcr4S00632.40,
Jcr4S01445.20, Jcr4S26798.10, Jcr4S20071.30, Jcr4S12942.10, Jcr4S24839.20, Jcr4S21697.10, Jcr4S10988.10, Jcr4S03491.10, Jcr4S06351.20, Jcr4S12834.20, Jcr4U30963.20, Jcr4S03176.30, Jcr4S26577.20, Jcr4S01352.70, Jcr4S09754.20, Jcr4S01429.40, Jcr4S13158.10, Jcr4S02313.10, Jcr4S27606.10, Jcr4U31315.10, Jcr4S17712.10, Jcr4U29987.10, Jcr4S02746.10, Jcr4S01959.30, Jcr4S09630.50,
Jcr4S06343.20, Jcr4S00381.70, Jcr4S00202.60, Jcr4S08335.20, Jcr4S00360.100, Jcr4S04091.20, Jcr4S05012.20, Jcr4S04739.60, Jcr4S21577.10, Jcr4S02295.30, Jcr4S05797.20, Jcr4S01461.20, Jcr4S00570.90, Jcr4S01766.60, Jcr4S03449.10, Jcr4S21406.20, Jcr4S00300.10, Jcr4U31451.10, Jcr4S00496.60, Jcr4S03138.40, Jcr4S10970.20, Jcr4S04800.10, Jcr4S05861.20, Jcr4S13315.20, Jcr4S04215.30,
Jcr4S03461.20, Jcr4S00007.230, Jcr4U31450.10, Jcr4S02119.40, Jcr4U36088.10, Jcr4S00785.130, Jcr4S03958.10, Jcr4S00121.100, Jcr4S01207.10, Jcr4S00353.50, Jcr4S02310.10, Jcr4S06385.10, Jcr4S00129.70, Jcr4S09444.10, Jcr4S05416.10, Jcr4S10269.10, Jcr4S05982.10, Jcr4S03777.40, Jcr4S00027.250, Jcr4S27334.10, Jcr4S04194.30, Jcr4S00172.60, Jcr4S11055.70, Jcr4S00185.50, Jcr4S05722.10,
Jcr4S20525.20, Jcr4S09655.30, Jcr4S27450.10, Jcr4S01237.90, Jcr4S02821.30, Jcr4S02456.70, Jcr4S07216.40, Jcr4S28577.10, Jcr4U29018.40, Jcr4S27554.20, Jcr4S13738.10, Jcr4S20098.20, Jcr4S06487.20, Jcr4S00662.20, Jcr4S00533.10, Jcr4S06258.10, Jcr4S00039.70, Jcr4S02171.20, Jcr4S08257.10, Jcr4S01174.60, Jcr4S01653.40, Jcr4S21339.10, Jcr4S01276.120, Jcr4S22409.10, Jcr4S04925.70,
Jcr4S16094.20, Jcr4S02910.10, Jcr4S04904.20, Jcr4S26863.20, Jcr4S16852.50, Jcr4S02862.100, Jcr4S06351.50, Jcr4S04547.10, Jcr4S07226.30, Jcr4S01525.20, Jcr4S12321.30, Jcr4S02396.10, Jcr4S00098.90, Jcr4U28991.30, Jcr4S01684.10, Jcr4S00156.90, Jcr4S00582.130, Jcr4S04674.20, Jcr4S07122.30, Jcr4S15821.20, Jcr4S27093.30, Jcr4S08451.10, Jcr4S04376.40, Jcr4S05532.50, Jcr4S00522.10,
Jcr4S25781.10, Jcr4S07314.10, Jcr4S19476.10, Jcr4S20092.20, Jcr4S00998.30, Jcr4S07152.20, Jcr4S06857.10, Jcr4S02039.20, Jcr4U36220.10, Jcr4S06371.20, Jcr4S13146.10, Jcr4S03871.10, Jcr4S13042.20, Jcr4S01233.70, Jcr4U34343.10, Jcr4U29222.10, Jcr4S05708.10, Jcr4S07828.10, Jcr4S10871.20, Jcr4S15668.40, Jcr4S00661.60, Jcr4S02264.30, Jcr4S21119.20, Jcr4S05286.20, Jcr4S00030.250,
Jcr4S04848.50, Jcr4S26244.10, Jcr4S01707.10, Jcr4S00220.20, Jcr4S02357.60, Jcr4S04241.40, Jcr4S21560.10, Jcr4S13688.10, Jcr4S21796.10, Jcr4S00874.50, Jcr4S00083.110, Jcr4U29863.10, Jcr4S00845.30, Jcr4S26716.10, Jcr4S03948.20, Jcr4S00174.30, Jcr4S05822.30, Jcr4S19181.30, Jcr4S01879.30, Jcr4S00373.10, Jcr4S13050.20, Jcr4S14420.30, Jcr4S21396.20, Jcr4S06987.10, Jcr4S01556.70,
Jcr4S03542.40, Jcr4S13064.10, Jcr4S06180.40, Jcr4S04330.10, Jcr4S05450.20, Jcr4S00851.50, Jcr4S06972.10, Jcr4S08211.10, Jcr4S15894.30, Jcr4S01891.40, Jcr4S00495.80, Jcr4S14764.10, Jcr4S01904.80, Jcr4S17056.10, Jcr4S15690.20, Jcr4S09837.10, Jcr4S13795.10, Jcr4S01195.50, Jcr4S04035.10, Jcr4S15269.10, Jcr4S27124.20, Jcr4S00624.30, Jcr4S28457.20, Jcr4S16594.10, Jcr4S12372.10,
Jcr4S05184.10, Jcr4S00669.10, Jcr4S01302.100, Jcr4S28454.20, Jcr4S26456.10, Jcr4S25514.10, Jcr4S17857.10, Jcr4S15607.10, Jcr4S00719.120, Jcr4S19125.10, Jcr4S16852.30, Jcr4S00260.90, Jcr4S28525.10, Jcr4S16111.30, Jcr4U29181.20, Jcr4S03571.30, Jcr4S00283.60, Jcr4S00031.130, Jcr4S01137.40, Jcr4S27069.30, Jcr4S09689.10, Jcr4S09311.10, Jcr4S17895.10, Jcr4S06821.20, Jcr4S03347.30,
Jcr4S27336.10, Jcr4S00899.90, Jcr4S04545.10, Jcr4S07748.10, Jcr4S15792.10, Jcr4S20316.10, Jcr4S00028.130, Jcr4S19481.20, Jcr4S01547.40, Jcr4S01162.90, Jcr4S01138.20, Jcr4S00213.40, Jcr4S00487.20, Jcr4S00688.110, Jcr4S07205.10, Jcr4S08055.30, Jcr4S00674.90, Jcr4S01782.70, Jcr4S02786.20, Jcr4S27139.10, Jcr4S09793.20, Jcr4S05454.30, Jcr4S15974.10, Jcr4S06034.20, Jcr4S07968.30,
Jcr4S00979.40, Jcr4S20076.10, Jcr4S08780.10, Jcr4S06975.20, Jcr4S16178.30, Jcr4S13566.10, Jcr4S13753.10, Jcr4S03390.10, Jcr4S02473.10, Jcr4S01893.30, Jcr4S01953.30, Jcr4S03388.70, Jcr4U31824.10, Jcr4S13566.20, Jcr4S20477.20, Jcr4S09252.10, Jcr4S19617.10, Jcr4S01285.60, Jcr4S01635.10, Jcr4S03040.30, Jcr4S02623.40, Jcr4S05644.20, Jcr4S06140.20, Jcr4S07207.10, Jcr4S08079.10,
Jcr4S13703.20, Jcr4S00155.40, Jcr4S01391.10, Jcr4S01675.10, Jcr4S09904.20, Jcr4U36913.10, Jcr4S05528.60, Jcr4S01322.120, Jcr4S10935.30, Jcr4S16323.10, Jcr4S03466.10, Jcr4S21140.10, Jcr4S02589.10, Jcr4S07176.40, Jcr4S01945.40, Jcr4S12074.20, Jcr4S20318.10, Jcr4S00113.120, Jcr4S03351.20, Jcr4S20342.10, Jcr4S02113.10, Jcr4S21372.10, Jcr4S00670.40, Jcr4U30653.20, Jcr4S26393.10,
Jcr4S01153.40, Jcr4S04643.10, Jcr4S01040.30, Jcr4S09731.30, Jcr4S20227.10, Jcr4U29290.10, Jcr4S22097.10, Jcr4S25584.20, Jcr4S12546.10, Jcr4S01458.20, Jcr4S05984.10, Jcr4S06366.20, Jcr4S26051.10, Jcr4S10140.10, Jcr4S07915.30, Jcr4U29871.10, Jcr4S25597.10, Jcr4S13841.10, Jcr4S01019.20, Jcr4U29297.10, Jcr4S16622.20, Jcr4S22227.10, Jcr4S00320.140, Jcr4S00615.100, Jcr4S26168.20,
Jcr4S00008.420, Jcr4S07267.50, Jcr4S20177.10, Jcr4S13112.20, Jcr4S02478.50, Jcr4S13215.30, Jcr4S05305.20, Jcr4S08010.10, Jcr4S15499.10, Jcr4S15147.30, Jcr4S04389.10, Jcr4S04163.20, Jcr4S15455.10, Jcr4U29433.30, Jcr4S00968.20, Jcr4S03534.60, Jcr4S00271.30, Jcr4S00524.100, Jcr4S05604.20, Jcr4S27381.20, Jcr4S11015.10, Jcr4S10909.20, Jcr4S01423.10, Jcr4S19270.20, Jcr4S19949.10,
Jcr4S04883.20, Jcr4S03576.60, Jcr4S02962.10, Jcr4S16878.20, Jcr4S00700.20, Jcr4S18591.10, Jcr4S13912.20, Jcr4S00398.40, Jcr4S00679.140, Jcr4S10075.10, Jcr4S04208.20, Jcr4S04766.30, Jcr4S06339.20, Jcr4S19275.10, Jcr4S09926.20, Jcr4U33294.10, Jcr4S26491.40, Jcr4S06307.20, Jcr4S15868.30, Jcr4S19624.20, Jcr4S11510.20, Jcr4S01059.70, Jcr4S13137.20, Jcr4U34344.10, Jcr4S07731.30,
Jcr4S00014.10, Jcr4S01962.50, Jcr4S01186.120, Jcr4S16016.10, Jcr4S00022.320, Jcr4S00418.80, Jcr4U31088.20, Jcr4S20125.10, Jcr4S10787.10, Jcr4S04638.20, Jcr4S01533.10, Jcr4S01087.30, Jcr4S09370.10, Jcr4S02777.40, Jcr4S04351.20, Jcr4S11514.30, Jcr4S03043.50, Jcr4S01633.30, Jcr4S07227.10, Jcr4S11157.10, Jcr4S11507.20, Jcr4S15636.20, Jcr4S00609.70, Jcr4S01124.30, Jcr4S02762.60,
Jcr4S13890.10, Jcr4S00900.50, Jcr4S01180.40, Jcr4S07259.20, Jcr4S21370.30, Jcr4S00346.80, Jcr4S13438.10, Jcr4S16862.10, Jcr4S15510.10, Jcr4S02563.10, Jcr4S20032.40, Jcr4S21254.10, Jcr4S00433.100, Jcr4S00042.30, Jcr4S05223.20, Jcr4S00007.140, Jcr4S04730.30, Jcr4U30777.10, Jcr4S07279.10, Jcr4S01848.20, Jcr4S19985.10, Jcr4S01391.20, Jcr4U31429.20, Jcr4S26874.20, Jcr4S20193.20,
Jcr4U38387.10, Jcr4S21583.20, Jcr4U35116.10, Jcr4S16722.30, Jcr4S13927.10, Jcr4S02551.30, Jcr4S00378.110, Jcr4S00118.110, Jcr4S04481.20, Jcr4S13134.30, Jcr4S09734.10, Jcr4S00458.150, Jcr4S13550.10, Jcr4S22870.10, Jcr4S01431.40, Jcr4S00098.130, Jcr4S04050.40, Jcr4S09622.10, Jcr4S16917.10, Jcr4S15984.10, Jcr4U31552.20, Jcr4S00560.70, Jcr4S08794.10, Jcr4S09749.10, Jcr4S06348.20,
Jcr4S01285.40, Jcr4S00532.70, Jcr4S07033.10, Jcr4S10387.10, Jcr4S16052.40, Jcr4S01778.20, Jcr4U29358.20, Jcr4S08310.10, Jcr4S04436.10, Jcr4S12312.20, Jcr4S01944.90, Jcr4S03139.10, Jcr4S22892.10, Jcr4S06571.10, Jcr4S25650.10, Jcr4S00149.30, Jcr4S06149.20, Jcr4S00739.80, Jcr4S03519.50, Jcr4S11041.30, Jcr4S00681.40, Jcr4S20459.10, Jcr4S00012.20, Jcr4S01406.20, Jcr4S10918.30,
Jcr4S00002.230, Jcr4S00356.150, Jcr4S26582.30, Jcr4S13275.10, Jcr4S13241.20, Jcr4S07462.10, Jcr4S00865.10, Jcr4U29935.20, Jcr4S11084.40, Jcr4S00189.30, Jcr4S18999.10, Jcr4S05175.50, Jcr4S02162.20, Jcr4S00118.60, Jcr4S01176.70, Jcr4S11208.20, Jcr4S00208.300, Jcr4U29646.10, Jcr4U34334.10, Jcr4S05048.10, Jcr4S11402.20, Jcr4U29916.30, Jcr4S04230.50, Jcr4S18748.10, Jcr4S04186.30,
Jcr4S14356.10, Jcr4S02205.20, Jcr4U32910.10, Jcr4S27930.10, Jcr4S01946.10, Jcr4S00688.120, Jcr4S00857.10, Jcr4S00436.40, Jcr4S27116.20, Jcr4S09496.20, Jcr4S02370.80, Jcr4S05759.30, Jcr4S11542.10, Jcr4S00223.70, Jcr4S15980.20, Jcr4S01403.30, Jcr4S00425.50, Jcr4S15943.10, Jcr4S00295.130, Jcr4S15905.10, Jcr4S12295.10, Jcr4S01256.50, Jcr4S02560.20, Jcr4S12364.10, Jcr4S02598.10,
Jcr4S13352.10, Jcr4S02619.10, Jcr4S16815.20, Jcr4S13434.10, Jcr4S04148.10, Jcr4S01320.60, Jcr4S22761.10, Jcr4S00770.110, Jcr4S12498.10, Jcr4S04352.20, Jcr4U29303.10, Jcr4S02878.10, Jcr4S24539.10, Jcr4S00227.130, Jcr4S08638.60, Jcr4S06291.10, Jcr4S13065.30, Jcr4S00609.80, Jcr4S07069.20, Jcr4S04879.20, Jcr4U31738.10, Jcr4S18951.20, Jcr4S19385.10, Jcr4S00643.20, Jcr4S22036.20,
Jcr4S11435.10, Jcr4S11435.20, Jcr4S01902.10, Jcr4U29110.10, Jcr4S18733.10, Jcr4S04717.10, Jcr4S19969.10, Jcr4S01295.50, Jcr4S13813.20, Jcr4S07137.50, Jcr4S13643.50, Jcr4S09910.10, Jcr4S05715.20, Jcr4U28914.40, Jcr4U30627.10, Jcr4S12902.10, Jcr4S20353.20, Jcr4U31060.30, Jcr4S08904.10, Jcr4S07729.20, Jcr4S04768.20, Jcr4S11066.10, Jcr4S08922.30, Jcr4S04476.10, Jcr4S02414.20,
Jcr4S07390.10, Jcr4S22673.20, Jcr4S09547.10, Jcr4S01019.30, Jcr4S13419.10, Jcr4S02274.20, Jcr4S01781.100, Jcr4S00586.60, Jcr4S00168.80, Jcr4S03778.10, Jcr4S01802.10, Jcr4S09338.30, Jcr4U36607.10, Jcr4S01866.110, Jcr4S02165.70, Jcr4S14974.20, Jcr4S11032.10, Jcr4S11484.20, Jcr4S00432.60, Jcr4S00516.40, Jcr4S13585.10, Jcr4S21575.30, Jcr4S13007.10, Jcr4S20300.10, Jcr4S02499.40,
Jcr4S00946.30, Jcr4S01135.40, Jcr4S13698.10, Jcr4S09541.10, Jcr4S17895.20, Jcr4S04125.20, Jcr4S20341.40, Jcr4U29429.20, Jcr4S07059.10, Jcr4S04323.30, Jcr4S00964.20, Jcr4S11129.10, Jcr4S06501.20, Jcr4S26205.10, Jcr4S01962.20, Jcr4S00105.90, Jcr4S28179.10, Jcr4U28869.10, Jcr4S01290.20, Jcr4S04902.40, Jcr4S28293.10, Jcr4S26352.10, Jcr4S03567.10, Jcr4S03400.10, Jcr4U33370.10,
Jcr4S00004.460, Jcr4S09473.30, Jcr4S00419.30, Jcr4S03716.10, Jcr4S05189.10, Jcr4S14004.10, Jcr4S26673.10, Jcr4S11599.10, Jcr4S12017.30, Jcr4S13866.10, Jcr4S20300.20, Jcr4S26238.10, Jcr4U35592.10, Jcr4S03476.50, Jcr4U33919.10, Jcr4U29149.20, Jcr4S04443.30, Jcr4S04241.10, Jcr4S00123.30, Jcr4S09818.10, Jcr4S25350.10, Jcr4S20606.10, Jcr4S11744.10, Jcr4S11033.10, Jcr4S00680.140,
Jcr4S15883.30, Jcr4S21284.20, Jcr4S02146.10, Jcr4U29049.10, Jcr4S00913.70, Jcr4S16608.20, Jcr4U32047.10, Jcr4S25022.10, Jcr4U29927.10, Jcr4S13814.10, Jcr4S00745.10, Jcr4S16582.10, Jcr4S00043.140, Jcr4S11394.10, Jcr4S16788.40, Jcr4U29563.10, Jcr4S04071.50, Jcr4S00769.50, Jcr4S20875.20, Jcr4S16579.30, Jcr4S01818.70, Jcr4U30019.10, Jcr4S06648.10, Jcr4S01203.90, Jcr4S06146.50,
Jcr4S20368.10, Jcr4U29351.20, Jcr4S09111.20, Jcr4S03043.60, Jcr4S00241.50, Jcr4S15756.10, Jcr4S26250.10, Jcr4S16836.20, Jcr4S11831.10, Jcr4S09502.20, Jcr4S13916.10, Jcr4S03184.10, Jcr4S05899.40, Jcr4S19518.10, Jcr4U30811.20, Jcr4S03605.60, Jcr4S28137.10, Jcr4U29326.10, Jcr4S10576.10, Jcr4S12602.30, Jcr4S20517.20, Jcr4S13165.10, Jcr4S11214.40, Jcr4S03636.10, Jcr4U31027.20,
Jcr4S26425.20, Jcr4S04244.30, Jcr4S01974.60, Jcr4S05625.20, Jcr4S03773.40, Jcr4S02024.10, Jcr4S11684.10, Jcr4U29139.10, Jcr4S25988.10, Jcr4S03870.40, Jcr4U29224.10, Jcr4S02813.10, Jcr4S10365.30, Jcr4S00349.60, Jcr4S26746.10, Jcr4S22595.10, Jcr4S00031.30, Jcr4S12199.10, Jcr4S01431.30, Jcr4S16739.10, Jcr4S16974.20, Jcr4S11985.20, Jcr4S08252.20, Jcr4S27937.20, Jcr4U29479.10,
Jcr4S28633.30, Jcr4S01183.30, Jcr4S00100.190, Jcr4S11026.20, Jcr4S06195.10, Jcr4S09318.20, Jcr4S05024.10, Jcr4S13761.10, Jcr4S24296.10, Jcr4S09609.10, Jcr4S08099.20, Jcr4S27862.10, Jcr4S07565.10, Jcr4S02008.50, Jcr4S21008.20, Jcr4S27414.10, Jcr4S07243.30, Jcr4S00182.10, Jcr4S20773.20, Jcr4S09168.40, Jcr4U33315.10, Jcr4U31607.10, Jcr4S15848.30, Jcr4S14483.10, Jcr4S22649.10,
Jcr4S04213.30, Jcr4S03347.20, Jcr4S09617.40, Jcr4S13404.10, Jcr4S04827.20, Jcr4S23916.10, Jcr4S12716.20, Jcr4S05572.30, Jcr4S13859.10, Jcr4S09040.10, Jcr4S11002.10, Jcr4S21404.20, Jcr4S20550.10, Jcr4S12636.20, Jcr4S00240.150, Jcr4S17804.10, Jcr4S07807.10, Jcr4S07360.40, Jcr4U33134.10, Jcr4S08758.10, Jcr4S20983.20, Jcr4S09324.10, Jcr4S00799.30, Jcr4S08210.20, Jcr4S07989.10,
Jcr4S26630.30, Jcr4S03772.20, Jcr4S20518.20, Jcr4S02030.10, Jcr4S00688.90, Jcr4S04255.70, Jcr4S13882.10, Jcr4S20865.20, Jcr4S04488.10, Jcr4S00758.50, Jcr4S19922.10, Jcr4S09806.50, Jcr4S01273.50, Jcr4S05907.20, Jcr4S08246.40, Jcr4S05078.40, Jcr4S09885.10, Jcr4S13619.10, Jcr4U32321.10, Jcr4S09302.10, Jcr4S07282.20, Jcr4S13144.10, Jcr4S11767.10, Jcr4S13375.10, Jcr4S00283.50,
Jcr4S25917.10, Jcr4S02031.10, Jcr4S28625.10, Jcr4S01782.60, Jcr4S28461.10, Jcr4S00439.10, Jcr4S08090.20, Jcr4S06994.30, Jcr4S13036.50, Jcr4S09590.10, Jcr4S05190.30, Jcr4S04812.10, Jcr4S10441.10, Jcr4S09743.10, Jcr4S19497.10, Jcr4S00484.90, Jcr4S13829.20, Jcr4U38769.10, Jcr4S11410.10, Jcr4S16706.30, Jcr4S26407.50, Jcr4S13063.40, Jcr4S01594.10, Jcr4S14346.20, Jcr4U31211.10,
Jcr4S00208.230, Jcr4S08282.30, Jcr4S06516.20, Jcr4S04248.60, Jcr4S00284.110, Jcr4S15792.20, Jcr4S13850.20, Jcr4S16055.30, Jcr4S04105.10, Jcr4S14938.10, Jcr4S28665.20, Jcr4S13452.20, Jcr4S20521.20, Jcr4S11201.30, Jcr4S02483.50, Jcr4S27174.10, Jcr4S03406.50, Jcr4S01697.20, Jcr4S04710.10, Jcr4S25282.10, Jcr4S00566.20, Jcr4S09275.10, Jcr4S01888.20, Jcr4U30556.20, Jcr4S00410.80,
Jcr4S08031.20, Jcr4S06486.10, Jcr4S01823.40, Jcr4S21357.20, Jcr4S03497.10, Jcr4S08730.10, Jcr4S28039.20, Jcr4S05879.10, Jcr4S15661.10, Jcr4S00160.30, Jcr4S00344.30, Jcr4S00077.50, Jcr4S28643.10, Jcr4S00126.180, Jcr4S06420.20, Jcr4S03885.80, Jcr4S11517.30, Jcr4S28117.10, Jcr4U31557.10, Jcr4S01621.70, Jcr4S01864.30, Jcr4S00836.30, Jcr4S14981.10, Jcr4S01526.60, Jcr4S25985.10,
Jcr4U29903.10, Jcr4S10778.10, Jcr4S07432.20, Jcr4S01721.20, Jcr4S00260.40, Jcr4U36424.10, Jcr4S01405.50, Jcr4S07493.20, Jcr4U31521.10, Jcr4S15222.20, Jcr4S13470.10, Jcr4S03321.10, Jcr4S11556.10, Jcr4S00613.10, Jcr4S01180.50, Jcr4S02327.20, Jcr4S12896.10, Jcr4S13394.10, Jcr4S26080.20, Jcr4S05576.10, Jcr4S11497.20, Jcr4S13812.20, Jcr4S16481.40, Jcr4S04197.30, Jcr4S16709.10,
Jcr4S21881.10, Jcr4S00187.40, Jcr4S03344.30, Jcr4S05693.50, Jcr4S12930.10, Jcr4S20754.20, Jcr4U29104.20, Jcr4S13674.20, Jcr4S08175.20, Jcr4S10243.10, Jcr4S04401.10, Jcr4U29707.10, Jcr4S05526.20, Jcr4S03763.10, Jcr4S02505.50, Jcr4S06948.10, Jcr4U31476.20, Jcr4S08140.20, Jcr4S08317.10, Jcr4S03779.10, Jcr4S00534.100, Jcr4S12328.10, Jcr4S20594.20, Jcr4S28229.10, Jcr4S10321.10,
Jcr4S05828.10, Jcr4S20244.10, Jcr4S05512.10, Jcr4S06632.40, Jcr4S09326.30
